L-lysine biosynthesis via DAP pathway in Halalkalibacterium halodurans C-125

Class: Amino-acid biosynthesis. Proteins placed by automatic annotation (unreviewed entries).

Sub-pathway: (S)-tetrahydrodipicolinate from L-aspartate
Step 1 of 4: aspartate kinase (EC 2.7.2.4). Genes: lysC (Q9K8B0), dapG (Q9KA90), BH1500 (Q9KCR9)
  L-aspartate + ATP = 4-phospho-L-aspartate + ADP [RHEA:23776]
Step 2 of 4: aspartate-semialdehyde dehydrogenase (EC 1.2.1.11). Genes: asd (Q9KA89)
  L-aspartate 4-semialdehyde + phosphate + NADP(+) = 4-phospho-L-aspartate + NADPH + H(+) [RHEA:24284]
